Organism: Tinamus guttatus. Proteins placed by automatic annotation (unreviewed entries).

Sub-pathway: AMP from IMP
Step 2 of 2: adenylosuccinate lyase (EC 4.3.2.2). Genes: N309_05672 (A0A099ZLX9)
  N(6)-(1,2-dicarboxyethyl)-AMP = fumarate + AMP [RHEA:16853]
  (2S)-2-[5-amino-1-(5-phospho-beta-D-ribosyl)imidazole-4-carboxamido]succinate = 5-amino-1-(5-phospho-beta-D-ribosyl)imidazole-4-carboxamide + fumarate [RHEA:23920]

Pathway: AMP biosynthesis via de novo pathway (purine metabolism) in Tinamus guttatus.
